Organism: Hordeum vulgare
Source: MapMan bin assignment (PLAZA 5.0)

Components (12):
Horvu_MOREX_1H01G367200, Horvu_MOREX_2H01G304300, Horvu_MOREX_2H01G366900, Horvu_MOREX_2H01G783500, Horvu_MOREX_3H01G617200, Horvu_MOREX_5H01G330800, Horvu_MOREX_5H01G341400, Horvu_MOREX_5H01G591400, Horvu_MOREX_7H01G055000, Horvu_MOREX_7H01G064000, Horvu_MOREX_7H01G427200, Horvu_MOREX_7H01G435900

Assembly (2):
Horvu_MOREX_5H01G630900, Horvu_MOREX_7H01G126400

MapMan bin: Cellular respiration > tricarboxylic acid cycle > succinate dehydrogenase complex
Identifier: 2.3.6
Parent bin: Cellular respiration > tricarboxylic acid cycle
Child terms with annotated genes: Cellular respiration > tricarboxylic acid cycle > succinate dehydrogenase complex > components (12); Cellular respiration > tricarboxylic acid cycle > succinate dehydrogenase complex > assembly (2)
